Escherichia albertii 247_2_EW_B
===============================

Carbohydrate-active enzymes of this genome, by CAZy family (locus or protein name [GenBank protein]).
Taxonomy ID: 208962
Lineage: cellular organisms; Bacteria; Pseudomonadati; Pseudomonadota; Gammaproteobacteria; Enterobacterales; Enterobacteriaceae; Escherichia
Glycoside Hydrolases (GH) in 43 proteins; GlycosylTransferases (GT) in 39 proteins; Carbohydrate Esterases (CE) in 4 proteins; Carbohydrate-Binding Modules (CBM) in 7 proteins

GH1
  NIZ22_04520 (BglA) [UUK83713.1]
  NIZ22_11790 [UUK80914.1]
GH2
  NIZ22_03160 (EbgA) [UUK83473.1]
  NIZ22_17550 [UUK81964.1]
GH3
  NIZ22_08345 (BglX) [UUK84401.1]
  NIZ22_13790 (NagZ) [UUK81277.1]
GH4
  NIZ22_00105 [UUK82907.1]
  NIZ22_10945 (CelF) [UUK84855.1]
  NIZ22_15735 [UUK81634.1]
GH8
  NIZ22_00940 (BcsZ) [UUK84974.1]
GH13
  NIZ22_09950 (AmyA) [UUK84677.1]
  NIZ22_19945 (TreC) [UUK82379.1]
GH23
  NIZ22_06430 (MltF) [UUK84047.1]
  NIZ22_04210 (MltC) [UUK84995.1]
  NIZ22_13185 (EmtA) [UUK81162.1]
  NIZ22_21160 [UUK82600.1]
  NIZ22_19205 (SltY) [UUK82255.1]
GH23+CBM50+CBM50
  NIZ22_18070 (MltD) [UUK82051.1]
GH24
  NIZ22_09010 (fragment) [UUK84519.1]
  NIZ22_09595 [UUK84613.1]
  NIZ22_14555 [UUK81418.1]
  NIZ22_08690 (RrrD) [UUK84463.1]
GH25
  NIZ22_08510 [UUK84430.1]
GH31
  NIZ22_22005 (YihQ) [UUK82744.1]
GH37
  NIZ22_00995 [UUK83069.1]
  NIZ22_13135 [UUK81152.1]
GH63
  NIZ22_03140 (YgjK) [UUK83469.1]
GH73
  NIZ22_13915 (FlgJ) [UUK81302.1]
GH77
  NIZ22_01605 (MalQ) [UUK83184.1]
GH102
  NIZ22_05010 (MltA) [UUK83802.1]
GH103
  NIZ22_05505 (MltB) [UUK83896.1]
GH104
  NIZ22_13520 [UUK81223.1]
  NIZ22_06215 [UUK84015.1]
GH127
  NIZ22_00630 [UUK83006.1]
GH186
  NIZ22_14060 (MdoG) [UUK85085.1]
  NIZ22_12175 (OpgD) [UUK80984.1]
GHnc
  NIZ22_20660 (EtgA) [UUK85137.1]
  NIZ22_05730 [UUK83934.1]
  NIZ22_00715 [UUK83022.1]
  NIZ22_13840 (YceG) [UUK81287.1]
GT2
  NIZ22_07730 (ArnC) [UUK84289.1]
  NIZ22_09135 [UUK84541.1]
  NIZ22_00470 (WaaH) [UUK82974.1]
  NIZ22_14055 (MdoH) [UUK81328.1]
  NIZ22_09105 [UUK84535.1]
GT4
  NIZ22_21255 [UUK82617.1]
  NIZ22_09095 [UUK84533.1]
  NIZ22_24010 [UUK85359.1]
  NIZ22_00435 [UUK82967.1]
  NIZ22_00395 (RfaG) [UUK82959.1]
  NIZ22_00410 (WaaB) [UUK82962.1]
GT5
  NIZ22_01510 (GlgA) [UUK83166.1]
GT8
  NIZ22_00415 (WaaO) [UUK82963.1]
  NIZ22_00420 (RfaJ) [UUK82964.1]
GT9
  NIZ22_00450 (RfaF) [UUK82970.1]
  NIZ22_00405 [UUK82961.1]
  NIZ22_00390 (RfaQ) [UUK82958.1]
  NIZ22_00445 (RfaC) [UUK82969.1]
  NIZ22_12770 [UUK81090.1]
GT19
  NIZ22_18215 (LpxB) [UUK82071.1]
GT20
  NIZ22_10110 (OtsA) [UUK84703.1]
GT26
  NIZ22_22420 (RffM) [UUK82811.1]
GT28
  NIZ22_18700 (MurG) [UUK82162.1]
GT30
  NIZ22_00385 (WaaA) [UUK82957.1]
GT35
  NIZ22_01600 (MalP) [UUK83183.1]
  NIZ22_01515 (GlgP) [UUK83167.1]
GT44
  NIZ22_23900 [UUK85304.1]
GT51
  NIZ22_01720 (MrcA) [UUK83206.1]
  NIZ22_06605 (PbpC) [UUK84081.1]
  NIZ22_18405 (MrcB) [UUK82107.1]
  NIZ22_02535 (MtgA) [UUK83355.1]
GT56
  NIZ22_22430 (RffT) [UUK82813.1]
GT73
  NIZ22_00430 (WaaZ) [UUK82966.1]
GT83
  NIZ22_07715 (ArnT) [UUK84286.1]
GT119
  NIZ22_16420 (MrdB) [UUK81747.1]
  NIZ22_18705 (FtsW) [UUK82163.1]
GT120
  NIZ22_22425 (WzyE) [UUK82812.1]
GT121
  NIZ22_00440 (RfaL) [UUK82968.1]
GTnc
  NIZ22_16765 (NrfB) [UUK81814.1]
CE8
  NIZ22_15635 [UUK81614.1]
CE9
  NIZ22_16185 (NagA) [UUK81710.1]
  NIZ22_02885 (NagA) [UUK83419.1]
CE11
  NIZ22_18670 (LpxC) [UUK82156.1]
CBM34+GH13
  NIZ22_17370 (MalZ) [UUK81929.1]
CBM48+GH13
  NIZ22_01500 (GlgX) [UUK83164.1]
  NIZ22_01495 (GlgB) [UUK83163.1]
CBM50
  NIZ22_04705 (ActS) [UUK83748.1]
  NIZ22_05315 (NlpD) [UUK85004.1]
  NIZ22_10275 (MepM) [UUK84730.1]